Molybdopterin biosynthesis in Trichogramma brassicae

Class: Cofactor biosynthesis. Proteins placed by automatic annotation (unreviewed entries).

Member: molybdopterin synthase (EC 2.8.1.12). Genes: Mocs2 (TBRA_LOCUS9380, A0A6H5IL98)
  2 [molybdopterin-synthase sulfur-carrier protein]-C-terminal-Gly-aminoethanethioate + cyclic pyranopterin phosphate + H2O = molybdopterin + 2 [molybdopterin-synthase sulfur-carrier protein]-C-terminal Gly-Gly + 2 H(+) [RHEA:26333]
Member: cyclic pyranopterin monophosphate synthase (EC 4.6.1.17); GTP 3',8-cyclase (EC 4.1.99.22). Genes: TBRA_LOCUS7781 (A0A6H5ICY4)
  (8S)-3',8-cyclo-7,8-dihydroguanosine 5'-triphosphate = cyclic pyranopterin phosphate + diphosphate [RHEA:49580]
  GTP + AH2 + S-adenosyl-L-methionine = (8S)-3',8-cyclo-7,8-dihydroguanosine 5'-triphosphate + 5'-deoxyadenosine + L-methionine + A + H(+) [RHEA:49576]
Other members. Genes: TBRA_LOCUS9381 (A0A6H5IH83)
